nrtn
Organism: Xenopus tropicalis

Receptors in cell-cell communication lists:
1. gfra1: listed by ConnectomeDB2025; inferred from the human pair; PMID 9407096, 9883723
2. gfra2: listed by ConnectomeDB2025; inferred from the human pair; PMID 10829012, 9182803, 9883723
3. ret: listed by ConnectomeDB2025; inferred from the human pair; PMID 31392261, 9182803, 9192898
4. sdc3: listed by ConnectomeDB2025; inferred from the human pair; PMID 21200028